Organism: Rhizoctonia solani AG-1 IB. Proteins placed by automatic annotation (unreviewed entries).

Other members. Genes: RSOLAG1IB_05862 (A0A0B7F8V6)

Pathway: N-glycan degradation (glycan metabolism) in Rhizoctonia solani AG-1 IB.
